Organism: Marchantia polymorpha
Source: MapMan bin assignment (PLAZA 5.0)

Subunit a (1):
Mapoly0004s0158

Subunit c (5):
Mapoly0008s0098 Mapoly0010s0136 Mapoly0016s0012 Mapoly0023s0165 Mapoly0058s0061

Subunit d (2):
Mapoly0006s0177, Mapoly0140s0023

Subunit e (2):
Mapoly0008s0011, Mapoly0058s0087

MapMan bin: Solute transport > primary active transport > V-type ATPase complex > membrane V0 subcomplex
Identifier: 24.1.1.1
Parent bin: Solute transport > primary active transport > V-type ATPase complex
Child terms with annotated genes: Solute transport > primary active transport > V-type ATPase complex > membrane V0 subcomplex > subunit a (1); Solute transport > primary active transport > V-type ATPase complex > membrane V0 subcomplex > subunit c (5); Solute transport > primary active transport > V-type ATPase complex > membrane V0 subcomplex > subunit d (2); Solute transport > primary active transport > V-type ATPase complex > membrane V0 subcomplex > subunit e (2)
